Vitamin B6 metabolism - Caretta caretta (Loggerhead turtle)
KEGG pathway ccay00750
Organism: Caretta caretta (Loggerhead turtle) (Eukaryotes > Animals > Reptiles > Testudines)
The steps and any description are KEGG's general ones. This genome's genes are matched to them by orthology.
Class: Metabolism > Metabolism of cofactors and vitamins

Reactions
- Pyridoxine phosphate => Pyridoxal phosphate. Pyridoxine phosphate + Oxygen <=> Hydrogen peroxide + Pyridoxal phosphate (R00278, EC 1.4.3.5). Catalysed by pyridoxamine 5'-phosphate oxidase: PNPO (125626829).
- Pyridoxal => Pyridoxal phosphate. ATP + Pyridoxal <=> ADP + Pyridoxal phosphate (R00174, EC 2.7.1.35). Catalysed by pyridoxine kinase: PDXK (125643061).
- Pyridoxal phosphate => Pyridoxal. Pyridoxal phosphate + H2O <=> Pyridoxal + Orthophosphate (R00173, EC 3.1.3.74). Catalysed by pyridoxal phosphatase: PDXP (125628366); pyridoxal phosphate phosphatase PHOSPHO2: PHOSPHO2 (125644989).
- Pyridoxal => 4-Pyridoxate. Pyridoxal + Oxygen + H2O <=> 4-Pyridoxate + Hydrogen peroxide (R01709, EC 1.2.3.1). Catalysed by aldehyde oxidase: 125644844, 125644845.
- Pyridoxine <=> Pyridoxal. Pyridoxine + Oxygen <=> Pyridoxal + Hydrogen peroxide (R01711, EC 1.4.3.5). Catalysed by pyridoxamine 5'-phosphate oxidase: PNPO.
- Pyridoxine => Pyridoxine phosphate. ATP + Pyridoxine <=> ADP + Pyridoxine phosphate (R01909, EC 2.7.1.35). Catalysed by pyridoxine kinase: PDXK.
- Pyridoxine phosphate => Pyridoxine. Pyridoxine + Orthophosphate <=> Pyridoxine phosphate + H2O (R01911, EC 3.1.3.74). Catalysed by pyridoxal phosphatase: PDXP; pyridoxal phosphate phosphatase PHOSPHO2: PHOSPHO2.
- Pyridoxamine phosphate => Pyridoxal phosphate. Pyridoxamine phosphate + H2O + Oxygen <=> Pyridoxal phosphate + Ammonia + Hydrogen peroxide (R00277, EC 1.4.3.5). Catalysed by pyridoxamine 5'-phosphate oxidase: PNPO.
- Pyridoxamine <=> Pyridoxal. Pyridoxamine + H2O + Oxygen <=> Pyridoxal + Ammonia + Hydrogen peroxide (R01710, EC 1.4.3.5). Catalysed by pyridoxamine 5'-phosphate oxidase: PNPO.
- Pyridoxamine => Pyridoxamine phosphate. ATP + Pyridoxamine <=> ADP + Pyridoxamine phosphate (R02493, EC 2.7.1.35). Catalysed by pyridoxine kinase: PDXK.
- Pyridoxamine phosphate => Pyridoxamine. Pyridoxamine + Orthophosphate <=> Pyridoxamine phosphate + H2O (R02494, EC 3.1.3.74). Catalysed by pyridoxal phosphatase: PDXP; pyridoxal phosphate phosphatase PHOSPHO2: PHOSPHO2.
